Organism: Leptospira hartskeerlii. Proteins placed by automatic annotation (unreviewed entries).

Other members. Genes: lspA (CH357_03680, A0A2M9XG42)

Pathway: lipoprotein biosynthesis (signal peptide cleavage) (protein modification) in Leptospira hartskeerlii.
